Staphylococcus capitis kcgeb_sa
===============================

Carbohydrate-active enzymes of this genome, by CAZy family (locus or protein name [GenBank protein]).
Taxonomy ID: 29388
Lineage: cellular organisms; Bacteria; Bacillati; Bacillota; Bacilli; Caryophanales; Staphylococcaceae; Staphylococcus
Glycoside Hydrolases (GH) in 14 proteins; GlycosylTransferases (GT) in 24 proteins; Carbohydrate Esterases (CE) in 2 proteins; Carbohydrate-Binding Modules (CBM) in 4 proteins

GH1
  V5F87_03285 (LacG) [WWM79664.1]
GH13
  V5F87_06515 [WWM78023.1]
  V5F87_00185 (TreC) [WWM79089.1]
GH25
  V5F87_11900 [WWM79009.1]
GH32
  V5F87_04050 [WWM79798.1]
GH73
  V5F87_00920 [WWM79216.1]
  V5F87_08740 [WWM78439.1]
  V5F87_05145 [WWM79967.1]
  V5F87_05280 [WWM79993.1]
  V5F87_02790 [WWM79568.1]
  V5F87_08900 [WWM78467.1]
GH170
  V5F87_02745 [WWM79559.1]
GHnc
  V5F87_03780 (fragment) [WWM79751.1]
  V5F87_02180 (fragment) [WWM79452.1]
GT2
  V5F87_01950 [WWM79406.1]
  V5F87_10255 [WWM78721.1]
  V5F87_02450 [WWM79502.1]
  V5F87_00695 (IcaA) [WWM79175.1]
  V5F87_10560 [WWM78777.1]
GT4
  V5F87_06720 (BshA) [WWM78063.1]
  V5F87_00800 (GtfA) [WWM79194.1]
  V5F87_12300 (GtfA) [WWM80263.1]
  V5F87_00225 (GtfA) [WWM80151.1]
  V5F87_02470 [WWM79506.1]
  V5F87_10965 [WWM78853.1]
  V5F87_11585 [WWM80236.1]
GT8
  V5F87_00805 (GtfB) [WWM79195.1]
  V5F87_00230 (GtfB) [WWM79095.1]
  V5F87_12295 (GtfB) [WWM80262.1]
GT26
  V5F87_10590 (TarA) [WWM78782.1]
GT28
  V5F87_09260 [WWM78533.1]
  V5F87_06890 [WWM78095.1]
GT51
  V5F87_06760 [WWM78071.1]
  V5F87_04425 (SgtB) [WWM79869.1]
  V5F87_05490 [WWM80032.1]
GT119
  V5F87_08425 [WWM78377.1]
  V5F87_03835 [WWM79762.1]
GTnc
  V5F87_01565 [WWM80166.1]
CE4
  V5F87_00685 (IcaB) [WWM79173.1]
CE9
  V5F87_10270 (NagA) [WWM78724.1]
CBM50
  V5F87_10010 [WWM78675.1]
  V5F87_06620 (EbpS) [WWM78043.1]
CBM50+CBM50
  V5F87_10450 [WWM78756.1]
CBM50+CBM50+CBM50
  V5F87_11590 [WWM78949.1]